One subsystem of EMBL GEMs Microbacterium hominis NBRC 15708, a genome-scale metabolic model of Microbacterium hominis NBRC 15708: 5 reactions and 1 gene.
The model file names no subsystems; reactions are grouped by the subsystem or pathway that their identifiers have in BiGG, VMH, KEGG or MetaCyc, so a group may be only a fragment of its pathway.

- 3,4-Dihydroxybenzoate [extracellular space] ⇌ 3,4-Dihydroxybenzoate [periplasm]. 3,4DHBZt2, no gene assigned.
- 3-Oxoadipate [extracellular space] ⇌ 3-Oxoadipate [periplasm]. 3OXOADPt LPAREN ex RPAREN, no gene assigned.
- 4-Hydroxyphenylacetate [extracellular space] ⇌ 4-Hydroxyphenylacetate [periplasm]. 4-hydroxyphenylacetate transport via diffusion (extracellular to periplasm), encoded by WP_060959006.1.
- Protoheme [periplasm] → Protoheme [extracellular space]. Protoheme transport irreversible out via diffusion (periplasm to extracellular), no gene assigned.
- Uridine [extracellular space] ⇌ Uridine [periplasm]. Uridine transport via diffusion (extracellular to periplasm), no gene assigned.

Subsystem: Transport, Outer Membrane